Pathway: Sulfur relay system - Providencia zhijiangensis
KEGG pathway pzj04122
Organism: Providencia zhijiangensis (Prokaryotes > Bacteria > Enterobacteria > Providencia)
Genes are placed on KEGG's reference pathway by orthology. The organism may not use every step.
Only part of this genome's gene assignments is listed here.
Class: Genetic Information Processing > Folding, sorting and degradation

Interactions and regulation (reference wiring, genes placed by orthology):
  Key: -> activation, -| inhibition, => induced expression, =| repressed expression, --- binding, -+- dissociation, ..> indirect effect, -/- lost interaction, ... state change.
  moaD --- moeB
  moaD -> moaE
  tusB -> tusC
  tusA -> tusD
  tusD -> tusC

Genes:
  mnmA (QS795_009855): tRNA-uridine 2-sulfurtransferase [K00566; EC 2.8.1.13]
  sseA (QS795_004980): thiosulfate/3-mercaptopyruvate sulfurtransferase [K01011; EC 2.8.1.1, 2.8.1.2]
  thiI (QS795_003180): tRNA uracil 4-sulfurtransferase [K03151; EC 2.8.1.4]
  thiS (QS795_001595): sulfur carrier protein [K03154]
  moaE (QS795_004920): molybdopterin synthase catalytic subunit [K03635; EC 2.8.1.12]
  moaD (QS795_004915): sulfur-carrier protein [K03636]
  moaC (QS795_004910): cyclic pyranopterin monophosphate synthase [K03637; EC 4.6.1.17]
  moaA (QS795_004905): GTP 3',8-cyclase [K03639; EC 4.1.99.22]
  mog (QS795_002860): molybdopterin adenylyltransferase [K03831; EC 2.7.7.75]
  tusA (QS795_014840): tRNA 2-thiouridine synthesizing protein A [K04085; EC 2.8.1.-]
  tusD (QS795_001485): tRNA 2-thiouridine synthesizing protein D [K07235; EC 2.8.1.-]
  tusC (QS795_001490): tRNA 2-thiouridine synthesizing protein C [K07236]
  tusB (QS795_001495): tRNA 2-thiouridine synthesizing protein B [K07237]
  moeB (QS795_005020): molybdopterin-synthase adenylyltransferase [K21029; EC 2.7.7.80]
